# Folate biosynthesis - Dechloromonas denitrificans
KEGG pathway dden00790
Organism: Dechloromonas denitrificans (Prokaryotes > Bacteria > Betaproteobacteria > Dechloromonas)
The steps and any description are KEGG's general ones. This genome's genes are matched to them by orthology.
Class: Metabolism > Metabolism of cofactors and vitamins

Tetrahydrofolate biosynthesis, GTP => THF (module M00126, complete in this genome)
1) GTP => Formamidopyrimidine nucleoside triphosphate. GTP + H2O <=> Formamidopyrimidine nucleoside triphosphate (R00428, EC 3.5.4.16). Catalysed by GTP cyclohydrolase IB: KI615_15570.
2) Formamidopyrimidine nucleoside triphosphate => 2,5-Diaminopyrimidine nucleoside triphosphate. Formamidopyrimidine nucleoside triphosphate + H2O <=> 2,5-Diaminopyrimidine nucleoside triphosphate + Formate (R05046, EC 3.5.4.16). Catalysed by GTP cyclohydrolase IB: KI615_15570.
3) 2,5-Diaminopyrimidine nucleoside triphosphate <=> 2,5-Diamino-6-(5'-triphosphoryl-3',4'-trihydroxy-2'-oxopentyl)-amino-4-oxopyrimidine (R05048, EC 3.5.4.16). Catalysed by GTP cyclohydrolase IB: KI615_15570.
4) 2,5-Diamino-6-(5'-triphosphoryl-3',4'-trihydroxy-2'-oxopentyl)-amino-4-oxopyrimidine => 7,8-Dihydroneopterin 3'-triphosphate. 7,8-Dihydroneopterin 3'-triphosphate + H2O <=> 2,5-Diamino-6-(5'-triphosphoryl-3',4'-trihydroxy-2'-oxopentyl)-amino-4-oxopyrimidine (R04639, EC 3.5.4.16). Catalysed by GTP cyclohydrolase IB: KI615_15570.
5) 7,8-Dihydroneopterin 3'-triphosphate => Dihydroneopterin phosphate. 7,8-Dihydroneopterin 3'-triphosphate + H2O <=> Dihydroneopterin phosphate + Diphosphate (R04638, EC 3.6.1.67). Catalysed by dihydroneopterin triphosphate diphosphatase: nudB (KI615_18050).
6) Dihydroneopterin phosphate => 7,8-Dihydroneopterin. Reaction R04621. No gene is listed for this step.
- Alternative to steps 5-6: 7,8-Dihydroneopterin 3'-triphosphate => 7,8-Dihydroneopterin. 7,8-Dihydroneopterin 3'-triphosphate + 3 H2O <=> 7,8-Dihydroneopterin + 3 Orthophosphate (R04620, EC 3.1.3.1). Catalysed by alkaline phosphatase D: KI615_09995.
7) 7,8-Dihydroneopterin => 6-(Hydroxymethyl)-7,8-dihydropterin. 7,8-Dihydroneopterin <=> Glycolaldehyde + 6-(Hydroxymethyl)-7,8-dihydropterin (R03504, EC 4.1.2.25). Catalysed by 7,8-dihydroneopterin aldolase/epimerase/oxygenase: KI615_09235, KI615_18545.
8) 6-(Hydroxymethyl)-7,8-dihydropterin => 6-Hydroxymethyl-7,8-dihydropterin diphosphate. ATP + 6-(Hydroxymethyl)-7,8-dihydropterin <=> AMP + 6-Hydroxymethyl-7,8-dihydropterin diphosphate (R03503, EC 2.7.6.3). Catalysed by 2-amino-4-hydroxy-6-hydroxymethyldihydropteridine diphosphokinase: folK (KI615_06720).
9) From the product of step 7: 6-(Hydroxymethyl)-7,8-dihydropterin => Dihydropteroate. 6-(Hydroxymethyl)-7,8-dihydropterin + 4-Aminobenzoate <=> Dihydropteroate + H2O (R03066, EC 2.5.1.15). Catalysed by dihydropteroate synthase: folP (KI615_17205).
10) From the product of step 8: 6-Hydroxymethyl-7,8-dihydropterin diphosphate => Dihydropteroate. 6-Hydroxymethyl-7,8-dihydropterin diphosphate + 4-Aminobenzoate <=> Diphosphate + Dihydropteroate (R03067, EC 2.5.1.15). Catalysed by dihydropteroate synthase: folP.
11) Dihydropteroate => Dihydrofolate. ATP + Dihydropteroate + L-Glutamate <=> ADP + Orthophosphate + Dihydrofolate (R02237, EC 6.3.2.12, 6.3.2.17). Catalysed by dihydrofolate synthase / folylpolyglutamate synthase: folC (KI615_17425).
12) Dihydrofolate <=> Tetrahydrofolate. Tetrahydrofolate + NAD+ <=> Dihydrofolate + NADH + H+ (R00936, EC 1.5.1.3). Catalysed by dihydrofolate reductase: KI615_09240, KI615_18290. Alternatively: Tetrahydrofolate + NADP+ <=> Dihydrofolate + NADPH + H+ (R00939, EC 1.5.1.3). Catalysed by dihydrofolate reductase: KI615_09240, KI615_18290.

PreQ1 biosynthesis, GTP => 7-Aminomethyl-7-deazaguanine (module M00988, complete in this genome)
1) GTP => Formamidopyrimidine nucleoside triphosphate. Reaction R00428 (KI615_15570), as in step 1 of module M00126.
2) Formamidopyrimidine nucleoside triphosphate => 2,5-Diaminopyrimidine nucleoside triphosphate. Reaction R05046 (KI615_15570), as in step 2 of module M00126.
3) 2,5-Diaminopyrimidine nucleoside triphosphate => 2,5-Diamino-6-(5'-triphosphoryl-3',4'-trihydroxy-2'-oxopentyl)-amino-4-oxopyrimidine. Reaction R05048 (KI615_15570), as in step 3 of module M00126.
4) 2,5-Diamino-6-(5'-triphosphoryl-3',4'-trihydroxy-2'-oxopentyl)-amino-4-oxopyrimidine => 7,8-Dihydroneopterin 3'-triphosphate. Reaction R04639 (KI615_15570), as in step 4 of module M00126.
5) 7,8-Dihydroneopterin 3'-triphosphate => 6-Carboxy-5,6,7,8-tetrahydropterin. 7,8-Dihydroneopterin 3'-triphosphate + H2O <=> 6-Carboxy-5,6,7,8-tetrahydropterin + Acetaldehyde + Triphosphate (R09959, EC 4.1.2.50). Catalysed by 6-pyruvoyltetrahydropterin/6-carboxytetrahydropterin synthase: queD (KI615_17525).
6) 6-Carboxy-5,6,7,8-tetrahydropterin => 7-Carboxy-7-carbaguanine. 6-Carboxy-5,6,7,8-tetrahydropterin <=> 7-Carboxy-7-carbaguanine + Ammonia (R10002, EC 4.3.99.3). Catalysed by 7-carboxy-7-deazaguanine synthase: queE (KI615_21010).
7) 7-Carboxy-7-carbaguanine => 7-Cyano-7-carbaguanine. 2 ATP + Ammonia + 7-Carboxy-7-carbaguanine <=> 2 AMP + 2 Diphosphate + 7-Cyano-7-carbaguanine (R09978, EC 6.3.4.20). Catalysed by 7-cyano-7-deazaguanine synthase: queC (KI615_20970).
8) 7-Cyano-7-carbaguanine => 7-Aminomethyl-7-carbaguanine. 7-Aminomethyl-7-carbaguanine + 2 NADP+ <=> 7-Cyano-7-carbaguanine + 2 NADPH + 2 H+ (R07605, EC 1.7.1.13). Catalysed by 7-cyano-7-deazaguanine reductase: queF (KI615_15295).

Molybdenum cofactor biosynthesis, GTP => molybdenum cofactor (module M00880, complete in this genome)
1) GTP => (8S)-3',8-Cyclo-7,8-dihydroguanosine 5'-triphosphate. GTP + S-Adenosyl-L-methionine + Reduced acceptor <=> (8S)-3',8-Cyclo-7,8-dihydroguanosine 5'-triphosphate + 5'-Deoxyadenosine + L-Methionine + Acceptor (R09394, EC 4.1.99.22). Catalysed by GTP 3',8-cyclase: moaA (KI615_11935).
2) (8S)-3',8-Cyclo-7,8-dihydroguanosine 5'-triphosphate => Precursor Z. (8S)-3',8-Cyclo-7,8-dihydroguanosine 5'-triphosphate + H2O <=> Precursor Z + Diphosphate (R11372, EC 4.6.1.17). Catalysed by cyclic pyranopterin monophosphate synthase: moaC (KI615_15710).
3) Precursor Z => Molybdopterin. Precursor Z + 2 Thiocarboxy-[sulfur-carrier protein] <=> Molybdopterin + 2 Sulfur-carrier protein (R09395, EC 2.8.1.12). Catalysed by molybdopterin synthase catalytic subunit: moaE (KI615_08965).
4) Molybdopterin => Adenylated molybdopterin. ATP + Molybdopterin <=> Diphosphate + Adenylated molybdopterin (R09726, EC 2.7.7.75). Catalysed by molybdopterin adenylyltransferase: mog (KI615_18225).
5) Adenylated molybdopterin => Molybdoenzyme molybdenum cofactor. Adenylated molybdopterin + Molybdate <=> Molybdoenzyme molybdenum cofactor + AMP + H2O (R09735, EC 2.10.1.1). Catalysed by molybdopterin molybdotransferase: KI615_13160.

Further reactions
- GTP => 2,5-Diamino-6-(5-phospho-D-ribosylamino)pyrimidin-4(3H)-one. GTP + 4 H2O <=> Formate + 2,5-Diamino-6-(5-phospho-D-ribosylamino)pyrimidin-4(3H)-one + 2 Orthophosphate (R00425, EC 3.5.4.25). Catalysed by 3,4-dihydroxy 2-butanone 4-phosphate synthase / GTP cyclohydrolase II: ribB (KI615_02880).
- 7,8-Dihydroneopterin 3'-triphosphate => 6-Pyruvoyltetrahydropterin. 7,8-Dihydroneopterin 3'-triphosphate <=> 6-Pyruvoyltetrahydropterin + Triphosphate (R04286, EC 4.2.3.12). Catalysed by 6-pyruvoyltetrahydropterin/6-carboxytetrahydropterin synthase: queD.
- 7,8-Dihydroneopterin => 7,8-Dihydroxanthopterin. 7,8-Dihydroneopterin + Oxygen <=> 7,8-Dihydroxanthopterin + Formate + Glycolaldehyde (R11037, EC 1.13.11.81). Catalysed by 7,8-dihydroneopterin aldolase/epimerase/oxygenase: KI615_09235, KI615_18545.
- 7,8-Dihydroneopterin <=> 7,8-Dihydromonapterin (R11073, EC 5.1.99.8). Catalysed by 7,8-dihydroneopterin aldolase/epimerase/oxygenase: KI615_09235, KI615_18545.
- Dihydrofolate <=> Folate. Dihydrofolate + NAD+ <=> Folate + NADH + H+ (R02235, EC 1.5.1.3). Catalysed by dihydrofolate reductase: KI615_09240, KI615_18290.
- Folate => Tetrahydrofolate. Tetrahydrofolate + 2 NAD+ <=> Folate + 2 NADH + 2 H+ (R00937, EC 1.5.1.3). Catalysed by dihydrofolate reductase: KI615_09240, KI615_18290.
- Tetrahydrofolate <=> THF-L-glutamate. ATP + Tetrahydrofolate + L-Glutamate <=> ADP + Orthophosphate + THF-L-glutamate (R00942, EC 6.3.2.17). Catalysed by dihydrofolate synthase / folylpolyglutamate synthase: folC.
- Folate => Tetrahydrofolate. Tetrahydrofolate + 2 NADP+ <=> Folate + 2 NADPH + 2 H+ (R00940, EC 1.5.1.3). Catalysed by dihydrofolate reductase: KI615_09240, KI615_18290.
- Dihydrofolate <=> Folate. Dihydrofolate + NADP+ <=> Folate + NADPH + H+ (R02236, EC 1.5.1.3). Catalysed by dihydrofolate reductase: KI615_09240, KI615_18290.
- 4a-Hydroxytetrahydrobiopterin => Dihydrobiopterin. 4a-Hydroxytetrahydrobiopterin <=> Dihydrobiopterin + H2O (R04734, EC 4.2.1.96). Catalysed by 4a-hydroxytetrahydrobiopterin dehydratase: KI615_19720.
- 7,8-Dihydrobiopterin => Tetrahydrobiopterin. Tetrahydrobiopterin + NADP+ <=> 7,8-Dihydrobiopterin + NADPH + H+ (R11765, EC 1.5.1.3). Catalysed by dihydrofolate reductase: KI615_09240, KI615_18290.
- Molybdoenzyme molybdenum cofactor => Guanylyl molybdenum cofactor. Molybdoenzyme molybdenum cofactor + GTP <=> Guanylyl molybdenum cofactor + Diphosphate (R11581, EC 2.7.7.77). Catalysed by molybdenum cofactor guanylyltransferase: mobA (KI615_20235).
- Molybdoenzyme molybdenum cofactor => Cytidylyl molybdenum cofactor. Molybdoenzyme molybdenum cofactor + CTP <=> Cytidylyl molybdenum cofactor + Diphosphate (R11582, EC 2.7.7.76). Catalysed by molybdenum cofactor cytidylyltransferase: KI615_02260.
- Chorismate => 4-Amino-4-deoxychorismate. Chorismate + L-Glutamine <=> 4-Amino-4-deoxychorismate + L-Glutamate (R01716, EC 2.6.1.85). Catalysed by para-aminobenzoate synthetase / 4-amino-4-deoxychorismate lyase: pabB (KI615_15695).
- 4-Amino-4-deoxychorismate => 4-Aminobenzoate. 4-Amino-4-deoxychorismate <=> 4-Aminobenzoate + Pyruvate (R05553, EC 4.1.3.38). Catalysed by para-aminobenzoate synthetase / 4-amino-4-deoxychorismate lyase: pabB.
- THF-polyglutamate <=> THF-polyglutamate. ATP + THF-polyglutamate(n) + L-Glutamate <=> ADP + Orthophosphate + THF-polyglutamate(n+1) (R04241, EC 6.3.2.17). Catalysed by dihydrofolate synthase / folylpolyglutamate synthase: folC.

Modules complete in this genome
- Tetrahydrofolate biosynthesis, GTP => THF (M00126)
- Molybdenum cofactor biosynthesis, GTP => molybdenum cofactor (M00880)
- PreQ1 biosynthesis, GTP => 7-Aminomethyl-7-deazaguanine (M00988)
